# Cytoskeleton organisation > microfilament network > actin polymerisation > Arp2/3 actin polymerization initiation complex > component ArpC4

Organism: Marchantia polymorpha
Source: MapMan bin assignment (MapMan store resource 538)

Genes assigned to this bin (1):
- mapoly0060s0011

Identifier: 20.2.2.1.6
Parent bin: Cytoskeleton organisation > microfilament network > actin polymerisation > Arp2/3 actin polymerization initiation complex
